A KEGG organism pathway
Organism: Rhizobiales bacterium NRL2 (Prokaryotes > Bacteria > Alphaproteobacteria > unclassified Rhizobiales)
The steps and any description are KEGG's general ones. This genome's genes are matched to them by orthology.

Reaction sequence 1:
Step 1: GTP => (8S)-3',8-Cyclo-7,8-dihydroguanosine 5'-triphosphate. GTP + S-Adenosyl-L-methionine + Reduced acceptor <=> (8S)-3',8-Cyclo-7,8-dihydroguanosine 5'-triphosphate + 5'-Deoxyadenosine + L-Methionine + Acceptor (R09394, EC 4.1.99.22). Catalysed by GTP 3',8-cyclase: TEF_11335.
Step 2: (8S)-3',8-Cyclo-7,8-dihydroguanosine 5'-triphosphate => Precursor Z. (8S)-3',8-Cyclo-7,8-dihydroguanosine 5'-triphosphate + H2O <=> Precursor Z + Diphosphate (R11372, EC 4.6.1.17). Catalysed by cyclic pyranopterin monophosphate synthase: TEF_11075.
Step 3: Precursor Z => Molybdopterin. Precursor Z + 2 Thiocarboxy-[sulfur-carrier protein] <=> Molybdopterin + 2 Sulfur-carrier protein (R09395, EC 2.8.1.12). Catalysed by molybdopterin synthase catalytic subunit: TEF_05040.
Step 4: Molybdopterin => Adenylated molybdopterin. ATP + Molybdopterin <=> Diphosphate + Adenylated molybdopterin (R09726, EC 2.7.7.75). Catalysed by molybdopterin adenylyltransferase: TEF_01685.
Step 5: Adenylated molybdopterin => Molybdoenzyme molybdenum cofactor. Adenylated molybdopterin + Molybdate <=> Molybdoenzyme molybdenum cofactor + AMP + H2O (R09735, EC 2.10.1.1). Catalysed by molybdopterin molybdotransferase: TEF_05050, TEF_11070.

Reaction sequence 2 (genes listed for only part of it):
Step 1: GTP => Formamidopyrimidine nucleoside triphosphate. GTP + H2O <=> Formamidopyrimidine nucleoside triphosphate (R00428, EC 3.5.4.16). Catalysed by GTP cyclohydrolase IA: TEF_20190, TEF_20430.
Step 2: Formamidopyrimidine nucleoside triphosphate => 2,5-Diaminopyrimidine nucleoside triphosphate. Formamidopyrimidine nucleoside triphosphate + H2O <=> 2,5-Diaminopyrimidine nucleoside triphosphate + Formate (R05046, EC 3.5.4.16). Catalysed by GTP cyclohydrolase IA: TEF_20190, TEF_20430.
Step 3: 2,5-Diaminopyrimidine nucleoside triphosphate <=> 2,5-Diamino-6-(5'-triphosphoryl-3',4'-trihydroxy-2'-oxopentyl)-amino-4-oxopyrimidine (R05048, EC 3.5.4.16). Catalysed by GTP cyclohydrolase IA: TEF_20190, TEF_20430.
Step 4: 2,5-Diamino-6-(5'-triphosphoryl-3',4'-trihydroxy-2'-oxopentyl)-amino-4-oxopyrimidine => 7,8-Dihydroneopterin 3'-triphosphate. 7,8-Dihydroneopterin 3'-triphosphate + H2O <=> 2,5-Diamino-6-(5'-triphosphoryl-3',4'-trihydroxy-2'-oxopentyl)-amino-4-oxopyrimidine (R04639, EC 3.5.4.16). Catalysed by GTP cyclohydrolase IA: TEF_20190, TEF_20430.
Step 5: 7,8-Dihydroneopterin 3'-triphosphate => Dihydroneopterin phosphate. Reaction R04638. No gene is listed for this step.
Step 6: Dihydroneopterin phosphate => 7,8-Dihydroneopterin. Reaction R04621. No gene is listed for this step.
Step 7: 7,8-Dihydroneopterin => 6-(Hydroxymethyl)-7,8-dihydropterin. 7,8-Dihydroneopterin <=> Glycolaldehyde + 6-(Hydroxymethyl)-7,8-dihydropterin (R03504, EC 4.1.2.25). Catalysed by 7,8-dihydroneopterin aldolase/epimerase/oxygenase: TEF_05565.
Step 8: 6-(Hydroxymethyl)-7,8-dihydropterin => 6-Hydroxymethyl-7,8-dihydropterin diphosphate. ATP + 6-(Hydroxymethyl)-7,8-dihydropterin <=> AMP + 6-Hydroxymethyl-7,8-dihydropterin diphosphate (R03503, EC 2.7.6.3). Catalysed by 2-amino-4-hydroxy-6-hydroxymethyldihydropteridine diphosphokinase: TEF_01005.
Step 9: From the product of step 7: 6-(Hydroxymethyl)-7,8-dihydropterin => Dihydropteroate. 6-(Hydroxymethyl)-7,8-dihydropterin + 4-Aminobenzoate <=> Dihydropteroate + H2O (R03066, EC 2.5.1.15). Catalysed by dihydropteroate synthase: TEF_04695.
Step 10: From the product of step 8: 6-Hydroxymethyl-7,8-dihydropterin diphosphate => Dihydropteroate. 6-Hydroxymethyl-7,8-dihydropterin diphosphate + 4-Aminobenzoate <=> Diphosphate + Dihydropteroate (R03067, EC 2.5.1.15). Catalysed by dihydropteroate synthase: TEF_04695.
Step 11: Dihydropteroate => Dihydrofolate. ATP + Dihydropteroate + L-Glutamate <=> ADP + Orthophosphate + Dihydrofolate (R02237, EC 6.3.2.12, 6.3.2.17). Catalysed by dihydrofolate synthase / folylpolyglutamate synthase: TEF_05170.
Step 12: Dihydrofolate <=> Tetrahydrofolate. Reaction R00936 or R00939. No gene is listed for this step.

Reaction sequence 3 (genes listed for only part of it):
Step 1: GTP => Formamidopyrimidine nucleoside triphosphate. Reaction R00428 (TEF_20190, TEF_20430), as in step 1 of reaction sequence 2.
Step 2: Formamidopyrimidine nucleoside triphosphate => 2,5-Diaminopyrimidine nucleoside triphosphate. Reaction R05046 (TEF_20190, TEF_20430), as in step 2 of reaction sequence 2.
Step 3: 2,5-Diaminopyrimidine nucleoside triphosphate => 2,5-Diamino-6-(5'-triphosphoryl-3',4'-trihydroxy-2'-oxopentyl)-amino-4-oxopyrimidine. Reaction R05048 (TEF_20190, TEF_20430), as in step 3 of reaction sequence 2.
Step 4: 2,5-Diamino-6-(5'-triphosphoryl-3',4'-trihydroxy-2'-oxopentyl)-amino-4-oxopyrimidine => 7,8-Dihydroneopterin 3'-triphosphate. Reaction R04639 (TEF_20190, TEF_20430), as in step 4 of reaction sequence 2.
Step 5: 7,8-Dihydroneopterin 3'-triphosphate => 6-Carboxy-5,6,7,8-tetrahydropterin. Reaction R09959. No gene is listed for this step.
Step 6: 6-Carboxy-5,6,7,8-tetrahydropterin => 7-Carboxy-7-carbaguanine. Reaction R10002. No gene is listed for this step.
Step 7: 7-Carboxy-7-carbaguanine => 7-Cyano-7-carbaguanine. 2 ATP + Ammonia + 7-Carboxy-7-carbaguanine <=> 2 AMP + 2 Diphosphate + 7-Cyano-7-carbaguanine (R09978, EC 6.3.4.20). Catalysed by 7-cyano-7-deazaguanine synthase: TEF_02350.
Step 8: 7-Cyano-7-carbaguanine => 7-Aminomethyl-7-carbaguanine. 7-Aminomethyl-7-carbaguanine + 2 NADP+ <=> 7-Cyano-7-carbaguanine + 2 NADPH + 2 H+ (R07605, EC 1.7.1.13). Catalysed by 7-cyano-7-deazaguanine reductase: TEF_21110.

Further reactions:
  GTP => 2,5-Diamino-6-(5-phospho-D-ribosylamino)pyrimidin-4(3H)-one. GTP + 4 H2O <=> Formate + 2,5-Diamino-6-(5-phospho-D-ribosylamino)pyrimidin-4(3H)-one + 2 Orthophosphate (R00425, EC 3.5.4.25). Catalysed by GTP cyclohydrolase II: TEF_05740; 3,4-dihydroxy 2-butanone 4-phosphate synthase / GTP cyclohydrolase II: TEF_07760.
  7,8-Dihydroneopterin => 7,8-Dihydroxanthopterin. 7,8-Dihydroneopterin + Oxygen <=> 7,8-Dihydroxanthopterin + Formate + Glycolaldehyde (R11037, EC 1.13.11.81). Catalysed by 7,8-dihydroneopterin aldolase/epimerase/oxygenase: TEF_05565.
  7,8-Dihydroneopterin <=> 7,8-Dihydromonapterin (R11073, EC 5.1.99.8). Catalysed by 7,8-dihydroneopterin aldolase/epimerase/oxygenase: TEF_05565.
  Tetrahydrofolate <=> THF-L-glutamate. ATP + Tetrahydrofolate + L-Glutamate <=> ADP + Orthophosphate + THF-L-glutamate (R00942, EC 6.3.2.17). Catalysed by dihydrofolate synthase / folylpolyglutamate synthase: TEF_05170.
  Tetrahydrobiopterin => 4a-Hydroxytetrahydrobiopterin. L-Phenylalanine + Tetrahydrobiopterin + Oxygen <=> L-Tyrosine + 4a-Hydroxytetrahydrobiopterin (R07211, EC 1.14.16.1). Catalysed by phenylalanine-4-hydroxylase: TEF_11500.
  4a-Hydroxytetrahydrobiopterin => Dihydrobiopterin. 4a-Hydroxytetrahydrobiopterin <=> Dihydrobiopterin + H2O (R04734, EC 4.2.1.96). Catalysed by 4a-hydroxytetrahydrobiopterin dehydratase: TEF_16635.
  Molybdoenzyme molybdenum cofactor => Guanylyl molybdenum cofactor. Molybdoenzyme molybdenum cofactor + GTP <=> Guanylyl molybdenum cofactor + Diphosphate (R11581, EC 2.7.7.77). Catalysed by molybdenum cofactor guanylyltransferase: TEF_17420.
  Molybdoenzyme molybdenum cofactor => Cytidylyl molybdenum cofactor. Molybdoenzyme molybdenum cofactor + CTP <=> Cytidylyl molybdenum cofactor + Diphosphate (R11582, EC 2.7.7.76). Catalysed by molybdenum cofactor cytidylyltransferase: TEF_09830.
  THF-polyglutamate <=> THF-polyglutamate. ATP + THF-polyglutamate(n) + L-Glutamate <=> ADP + Orthophosphate + THF-polyglutamate(n+1) (R04241, EC 6.3.2.17). Catalysed by dihydrofolate synthase / folylpolyglutamate synthase: TEF_05170.

Compounds on the reference map, across all species:
GTP; Tetrahydrofolate; 5-Phospho-alpha-D-ribose 1-diphosphate; 4-Hydroxybenzoate; Chorismate; Glycolaldehyde; Dihydrobiopterin; Tetrahydrobiopterin; Dihydrofolate; Folate; 4-Aminobenzoate; Sepiapterin; Dihydropteroate; 5,6,7,8-Tetrahydromethanopterin; 6-(Hydroxymethyl)-7,8-dihydropterin; 2,5-Diamino-6-(5-phospho-D-ribosylamino)pyrimidin-4(3H)-one; Pyrimidodiazepine; 7,8-Dihydrobiopterin; THF-polyglutamate; 6-Pyruvoyltetrahydropterin; 6-Lactoyl-5,6,7,8-tetrahydropterin; 6-Hydroxymethyl-7,8-dihydropterin diphosphate; 7,8-Dihydroneopterin; 7,8-Dihydroneopterin 3'-triphosphate; Formamidopyrimidine nucleoside triphosphate; 2,5-Diaminopyrimidine nucleoside triphosphate; Molybdopterin; Dihydroneopterin phosphate; Neopterin; 7,8-Dihydromethanopterin; 2,5-Diamino-6-(5'-triphosphoryl-3',4'-trihydroxy-2'-oxopentyl)-amino-4-oxopyrimidine; Biopterin; THF-L-glutamate; 4-Amino-4-deoxychorismate; 4a-Hydroxytetrahydrobiopterin; 7-Cyano-7-carbaguanine; 7-Aminomethyl-7-carbaguanine; Molybdoenzyme molybdenum cofactor; Precursor Z; Tetrahydrosarcinapterin; Adenylated molybdopterin; Guanylyl molybdenum cofactor; 6-Carboxy-5,6,7,8-tetrahydropterin; 7-Carboxy-7-carbaguanine; L-threo-Tetrahydrobiopterin; 4-(beta-D-Ribofuranosyl)aniline 5'-phosphate; N-[(7,8-Dihydropterin-6-yl)methyl]-4-(beta-D-ribofuranosyl)aniline 5'-phosphate; 7,8-Dihydroneopterin 2'-phosphate; 7,8-Dihydroneopterin 2',3'-cyclic phosphate; 5,6,7,8-Tetrahydromonapterin; 7,8-Dihydromonapterin; 7,8-Dihydroxanthopterin; 7,8-Dihydromonapterin 3'-triphosphate; 4-(beta-D-Ribofuranosyl)phenol 5'-phosphate; (8S)-3',8-Cyclo-7,8-dihydroguanosine 5'-triphosphate; Cytidylyl molybdenum cofactor; Thio-molybdenum cofactor; 6-(1'-Hydroxy-2'-oxopropyl)-tetrahydropterin

Name of this pathway: Folate biosynthesis - Rhizobiales bacterium NRL2
KEGG pathway rbm00790
Class: Metabolism > Metabolism of cofactors and vitamins

Modules complete in this genome:
  Molybdenum cofactor biosynthesis, GTP => molybdenum cofactor (M00880)

Related pathways:
  Purine metabolism; Benzoate degradation; Phenylalanine, tyrosine and tryptophan biosynthesis; One carbon pool by folate; Methane metabolism
